MapMan bin: RNA processing > RNA surveillance > exosome complex
Species: Brassica rapa
Database: MapMan bin assignment (PLAZA 5.0)
Identifier: 16.4.1
Parent bin: RNA processing > RNA surveillance
Child terms with annotated genes: RNA processing > RNA surveillance > exosome complex > EXO9 core complex (12); RNA processing > RNA surveillance > exosome complex > associated co-factor activities (21)

RNA processing > RNA surveillance > exosome complex > EXO9 core complex (12):
- BraA01t01817Z
- BraA01t04366Z
- BraA05t22780Z
- BraA06t25187Z
- BraA07t30153Z
- BraA07t30204Z
- BraA07t30934Z
- BraA08t33790Z
- BraA09t37397Z
- BraA09t40705Z
- BraA09t40791Z
- BraA10t42464Z

RNA processing > RNA surveillance > exosome complex > associated co-factor activities (21):
- BraA10t43381Z
- BraA09t38444Z
- BraA06t25139Z
- BraA05t20260Z
- BraA03t09807Z
- BraA09t37693Z
- BraA01t02832Z
- BraA10t43208Z
- BraA07t29680Z
- BraA07t31758Z
- BraA09t37424Z
- BraA04t18006Z
- BraA05t22720Z
- BraA09t36782Z
- BraA02t05040Z
- BraA05t20551Z
- BraA06t27018Z
- BraA08t34823Z
- BraA01t03025Z
- BraA02t06470Z
- BraA01t00781Z
